# Secondary metabolism > phenolics > flavonoid biosynthesis > flavonol glycosides > flavonol-3-O-rhamnosyltransferase

Organism: Magnolia biondii
Source: MapMan bin assignment (PLAZA 5.0)

Genes assigned to this bin (1):
- MBI14_g22125_MAGBIO

Identifier: 9.2.2.7.2
Parent bin: Secondary metabolism > phenolics > flavonoid biosynthesis > flavonol glycosides
